Lipopolysaccharide biosynthesis - Flagellimonas sp. CMM7
KEGG pathway flb00540
Organism: Flagellimonas sp. CMM7 (Prokaryotes > Bacteria > Bacteroidota > Flagellimonas)
Genes are placed on KEGG's reference pathway by orthology. The organism may not use every step.
Class: Metabolism > Glycan biosynthesis and metabolism

KDO2-lipid A biosynthesis, Raetz pathway, LpxL-LpxM type (module M00060, partly present):
1. UDP-N-acetyl-alpha-D-glucosamine => UDP-3-O-(3-hydroxytetradecanoyl)-N-acetylglucosamine. (3R)-3-Hydroxytetradecanoyl-[acyl-carrier protein] + UDP-N-acetyl-alpha-D-glucosamine <=> Acyl-carrier protein + UDP-3-O-(3-hydroxytetradecanoyl)-N-acetylglucosamine (R04567, EC 2.3.1.129). Catalysed by UDP-N-acetylglucosamine acyltransferase: lpxA (LV704_18685).
2. UDP-3-O-(3-hydroxytetradecanoyl)-N-acetylglucosamine => UDP-3-O-(3-hydroxytetradecanoyl)-D-glucosamine. UDP-3-O-(3-hydroxytetradecanoyl)-N-acetylglucosamine + H2O <=> UDP-3-O-(3-hydroxytetradecanoyl)-D-glucosamine + Acetate (R04587, EC 3.5.1.108). Catalysed by UDP-3-O-[3-hydroxymyristoyl] N-acetylglucosamine deacetylase / 3-hydroxyacyl-[acyl-carrier-protein] dehydratase: LV704_18690.
3. UDP-3-O-(3-hydroxytetradecanoyl)-D-glucosamine => UDP-2,3-bis(3-hydroxytetradecanoyl)glucosamine. UDP-3-O-(3-hydroxytetradecanoyl)-D-glucosamine + (3R)-3-Hydroxytetradecanoyl-[acyl-carrier protein] <=> UDP-2,3-bis(3-hydroxytetradecanoyl)glucosamine + Acyl-carrier protein (R04550, EC 2.3.1.191). Catalysed by UDP-3-O-[3-hydroxymyristoyl] glucosamine N-acyltransferase: lpxD (LV704_18675), lpxD (LV704_18695).
4. UDP-2,3-bis(3-hydroxytetradecanoyl)glucosamine => Lipid X. UDP-2,3-bis(3-hydroxytetradecanoyl)glucosamine + H2O <=> UMP + Lipid X (R04549, EC 3.6.1.54). Catalysed by UDP-2,3-diacylglucosamine hydrolase: LV704_09425.
5. UDP-2,3-bis(3-hydroxytetradecanoyl)glucosamine + Lipid X => Lipid A disaccharide. UDP-2,3-bis(3-hydroxytetradecanoyl)glucosamine + Lipid X <=> UDP + Lipid A disaccharide (R04606, EC 2.4.1.182). Catalysed by lipid-A-disaccharide synthase: lpxB (LV704_11365).
6. Lipid A disaccharide => 2,3,2'3'-Tetrakis(3-hydroxytetradecanoyl)-D-glucosaminyl-1,6-beta-D-glucosamine 1,4'-bisphosphate. ATP + Lipid A disaccharide <=> ADP + 2,3,2'3'-Tetrakis(3-hydroxytetradecanoyl)-D-glucosaminyl-1,6-beta-D-glucosamine 1,4'-bisphosphate (R04657, EC 2.7.1.130). Catalysed by tetraacyldisaccharide 4'-kinase: lpxK (LV704_03430).
7. 2,3,2'3'-Tetrakis(3-hydroxytetradecanoyl)-D-glucosaminyl-1,6-beta-D-glucosamine 1,4'-bisphosphate => 3-Deoxy-D-manno-octulosonyl-lipid IV(A). 2,3,2'3'-Tetrakis(3-hydroxytetradecanoyl)-D-glucosaminyl-1,6-beta-D-glucosamine 1,4'-bisphosphate + CMP-3-deoxy-D-manno-octulosonate <=> 3-Deoxy-D-manno-octulosonyl-lipid IV(A) + CMP (R04658, EC 2.4.99.12). Catalysed by 3-deoxy-D-manno-octulosonic-acid transferase: LV704_05275.
8. 3-Deoxy-D-manno-octulosonyl-lipid IV(A) => KDO2-lipid IVA. 3-Deoxy-D-manno-octulosonyl-lipid IV(A) + CMP-3-deoxy-D-manno-octulosonate <=> KDO2-lipid IVA + CMP (R05074, EC 2.4.99.13). Catalysed by 3-deoxy-D-manno-octulosonic-acid transferase: LV704_05275.
9. KDO2-lipid IVA => Lauroyl-KDO2-lipid IV(A). Dodecanoyl-[acyl-carrier protein] + KDO2-lipid IVA <=> Lauroyl-KDO2-lipid IV(A) + Acyl-carrier protein (R05146, EC 2.3.1.241). Catalysed by Kdo2-lipid IVA lauroyltransferase/acyltransferase: LV704_17465.
10. Lauroyl-KDO2-lipid IV(A) => KDO2-lipid A. Reaction R05075. No gene is listed for this step.

Further reactions:
Octadecanoyl-[acyl-carrier protein] + H. pylori KDO2-lipid IVA <=> Stearoyl-KDO2-lipid IVA + Acyl-carrier protein (R12193, EC 2.3.1.-). Catalysed by Kdo2-lipid IVA lauroyltransferase/acyltransferase: LV704_17465.
3-Deoxy-D-manno-octulosonyl-lipid IV(A) + CMP-3-deoxy-D-manno-octulosonate <=> Di[3-deoxy-D-manno-octulosonyl]-lipid IV(A) + CMP (R06285, EC 2.4.99.13). Catalysed by 3-deoxy-D-manno-octulosonic-acid transferase: LV704_05275.
